A KEGG organism pathway
Organism: Algoriphagus halophytocola (Prokaryotes > Bacteria > Bacteroidota > Algoriphagus)
Genes are placed on KEGG's reference pathway by orthology. The organism may not use every step.
Only part of this genome's gene assignments is listed here.

## Genes
  ligA (OM944_18445): DNA ligase (NAD+) [K01972; EC 6.5.1.2]
  polA (OM944_13150): DNA polymerase I [K02335; EC 2.7.7.7]
  uvrA (OM944_11740): excinuclease ABC subunit A [K03701]
  uvrA (OM944_12220): excinuclease ABC subunit A [K03701]
  uvrB (OM944_14400): excinuclease ABC subunit B [K03702]
  uvrC (OM944_14815): excinuclease ABC subunit C [K03703]
  mfd (OM944_12610): transcription-repair coupling factor (superfamily II helicase) [K03723; EC 5.6.2.4]

This pathway is Nucleotide excision repair - Algoriphagus halophytocola.
KEGG pathway ahao03420
Class: Genetic Information Processing > Replication and repair

Nucleotide excision repair (NER) is a mechanism to recognize and repair bulky DNA damage caused by compounds, environmental carcinogens, and exposure to UV-light. In humans hereditary defects in the NER pathway are linked to at least three diseases: xeroderma pigmentosum (XP), Cockayne syndrome (CS), and trichothiodystrophy (TTD). The repair of damaged DNA involves at least 30 polypeptides within two different sub-pathways of NER known as transcription-coupled repair (TCR-NER) and global genome repair (GGR-NER). TCR refers to the expedited repair of lesions located in the actively transcribed strand of genes by RNA polymerase II (RNAP II). In GGR-NER the first step of damage recognition involves XPC-hHR23B complex together with XPE complex (in prokaryotes, uvrAB complex). The following steps of GGR-NER and TCR-NER are similar.
